One subsystem of AGORA2 Acutalibacter muris KB18, a genome-scale metabolic model of Acutalibacter muris KB18, version 2.01: 3 reactions and 4 genes.

reaction | equation | compartment | EC | gene rule | PMID
prephenate dehydrogenase | NAD+ + Prephenate → 3-(4-hydroxyphenyl)pyruvate + CO2 + NADH | cytosol | 1.3.1.12 | ADH66_RS04510 | -
Tyrosine Transaminase | 2-Oxoglutarate + L-tyrosine ⇌ 3-(4-hydroxyphenyl)pyruvate + L-glutamate | cytosol | 2.6.1.1, 2.6.1.5, 2.6.1.57, 2.6.1.9 | (ADH66_RS15605 or ADH66_RS18670) or (ADH66_RS11580 and unknown gene) | -
PrephenateNADP+ oxidoreductase(decarboxylating) | NADP+ + Prephenate → 3-(4-hydroxyphenyl)pyruvate + CO2 + NADPH | cytosol | 1.3.1.13 | ADH66_RS04510 | -

Genes: ADH66_RS04510, ADH66_RS15605, ADH66_RS18670, ADH66_RS11580

Subsystem: Tyrosine metabolism